Organism: Lupinus albus
Source: MapMan bin assignment (PLAZA 5.0)

5'-nucleotidase (1):
Lalb_Chr06g0169851

Cytidine deaminase (2):
Lalb_Chr05g0223631, Lalb_Chr24g0393781

Dihydropyrimidine dehydrogenase (2):
Lalb_Chr22g0353421, Lalb_Chr14g0370711

Dihydopyrimidine aminohydrolase (1):
Lalb_Chr17g0347771

Beta-ureidopropionase (1):
Lalb_Chr05g0217821

Alanine aminotransferase (4):
Lalb_Chr18g0051501, Lalb_Chr08g0231291, Lalb_Chr07g0190801, Lalb_Chr01g0023621

Pseudouridine catabolic pathway (2):
Lalb_Chr16g0385211, Lalb_Chr10g0094741

MapMan bin: Nucleotide metabolism > pyrimidines > catabolism
Identifier: 6.2.4
Parent bin: Nucleotide metabolism > pyrimidines
Child terms with annotated genes: Nucleotide metabolism > pyrimidines > catabolism > 5'-nucleotidase (1); Nucleotide metabolism > pyrimidines > catabolism > cytidine deaminase (2); Nucleotide metabolism > pyrimidines > catabolism > dihydropyrimidine dehydrogenase (PYD1) (2); Nucleotide metabolism > pyrimidines > catabolism > dihydopyrimidine aminohydrolase (PYD2) (1); Nucleotide metabolism > pyrimidines > catabolism > beta-ureidopropionase (PYD3) (1); Nucleotide metabolism > pyrimidines > catabolism > alanine aminotransferase (PYD4) (4); Nucleotide metabolism > pyrimidines > catabolism > pseudouridine catabolic pathway (2)
